Pathway: beta-Alanine metabolism - Protaetiibacter larvae
KEGG pathway lyk00410
Organism: Protaetiibacter larvae (Prokaryotes > Bacteria > Actinomycetota > Protaetiibacter)
Derived from the reference map by orthology, which does not show that the pathway is active here.
Class: Metabolism > Metabolism of other amino acids

## Reactions
Propanoyl-CoA <=> Propenoyl-CoA. Propanoyl-CoA + Oxygen <=> Propenoyl-CoA + Hydrogen peroxide (R12356, EC 1.3.3.6). Catalysed by acyl-CoA oxidase: FLP23_03515.
3-Oxopropanoate => Acetyl-CoA. 3-Oxopropanoate + CoA + NAD+ <=> Acetyl-CoA + CO2 + NADH + H+ (R00705, EC 1.2.1.18, 1.2.1.27). Catalysed by malonate-semialdehyde dehydrogenase (acetylating) / methylmalonate-semialdehyde dehydrogenase: FLP23_05970.
3-Oxopropanoate => Acetyl-CoA. 3-Oxopropanoate + CoA + NADP+ <=> Acetyl-CoA + CO2 + NADPH + H+ (R00706, EC 1.2.1.18). Catalysed by malonate-semialdehyde dehydrogenase (acetylating) / methylmalonate-semialdehyde dehydrogenase: FLP23_05970.
beta-Alanine <=> 3-Oxopropanoate. beta-Alanine + 2-Oxoglutarate <=> 3-Oxopropanoate + L-Glutamate (R00908, EC 2.6.1.19, 2.6.1.55). Catalysed by 4-aminobutyrate aminotransferase / (S)-3-amino-2-methylpropionate transaminase / 5-aminovalerate transaminase: FLP23_10180, gabT (FLP23_10195); taurine---2-oxoglutarate transaminase: FLP23_11685.
beta-Alanine => Pantothenate. ATP + (R)-Pantoate + beta-Alanine <=> AMP + Diphosphate + Pantothenate (R02473, EC 6.3.2.1). Catalysed by pantoate--beta-alanine ligase: FLP23_03635.
5,6-Dihydrouracil <=> 3-Ureidopropionate. 5,6-Dihydrouracil + H2O <=> 3-Ureidopropionate (R02269, EC 3.5.2.2). Catalysed by dihydropyrimidinase: hydA (FLP23_11715).
3-Ureidopropionate <=> beta-Alanine. 3-Ureidopropionate + H2O <=> beta-Alanine + CO2 + Ammonia (R00905, EC 3.5.1.6). Catalysed by beta-ureidopropionase: FLP23_11720.
3-Aminopropanal => beta-Alanine. 3-Aminopropanal + NAD+ + H2O <=> beta-Alanine + NADH + H+ (R00904, EC 1.2.1.3). Catalysed by aldehyde dehydrogenase (NAD+): FLP23_10005.
4-Aminobutyraldehyde => 4-Aminobutanoate. 4-Aminobutyraldehyde + NAD+ + H2O <=> 4-Aminobutanoate + NADH + H+ (R02549, EC 1.2.1.3). Catalysed by aldehyde dehydrogenase (NAD+): FLP23_10005.
